Organism: Tarenaya hassleriana
Source: MapMan bin assignment (PLAZA 5.0)

Genes assigned to this bin (7):
THA.LOC104799375 THA.LOC104802682 THA.LOC104812378 THA.LOC104812379 THA.LOC104813607 THA.LOC104824256 THA.LOC104824484

MapMan bin: Solute transport > carrier-mediated transport > CDF superfamily > CDF family > manganese cation transporter (Mn-CDF)
Identifier: 24.2.9.2.2
Parent bin: Solute transport > carrier-mediated transport > CDF superfamily > CDF family
